Phospholipid biosynthesis in Ornithinimicrobium avium AMA3305

Genome GCF_003351765.1 (Actinomycetota); 5 of 8 orthologous groups present.

- PlsC, 1-acyl-sn-glycerol-3-phosphate acyltransferase (COG0204; EC 2.3.1.51): DV701_RS00440 (WP_228255130.1, 253 aa), DV701_RS05140 (WP_114927352.1, 313 aa), DV701_RS14130 (WP_114929162.1, 224 aa)
- CdsA, CDP-diglyceride synthetase (COG0575; EC 2.7.7.41): DV701_RS00725 (WP_114926668.1, 293 aa)
- Cls, Phosphatidylserine/phosphatidylglycerophosphate/cardiolipin synthase (COG1502; EC 2.7.8.8): DV701_RS17590 (WP_114930277.1, 419 aa)
- PgsA, Phosphatidylglycerophosphate synthase (COG0558; EC 2.7.8.5): DV701_RS00020 (WP_228255389.1, 180 aa), DV701_RS03140 (WP_114927033.1, 208 aa), DV701_RS03370 (WP_114927071.1, 202 aa), DV701_RS04220 (WP_114930740.1, 243 aa), DV701_RS13000 (WP_162803023.1, 192 aa)
- PgpB, Membrane-associated phospholipid phosphatase (COG0671; EC 3.1.3.27): DV701_RS07230 (WP_114927712.1, 235 aa)
Not found in this genome: PlsB (COG2937), Psd (COG0688), PgpA (COG1267)
